Organism: Roseateles toxinivorans. Proteins placed by automatic annotation (unreviewed entries).

Member: N-acetylmuramic acid 6-phosphate etherase (EC 4.2.1.126). Genes: murQ (DES47_11227, A0A4R6QGL3)
  N-acetyl-D-muramate 6-phosphate + H2O = N-acetyl-D-glucosamine 6-phosphate + (R)-lactate [RHEA:26410]

Pathway: N-acetylmuramate degradation (amino-sugar metabolism) in Roseateles toxinivorans.
